# Cationic antimicrobial peptide (CAMP) resistance - Escherichia ruysiae
KEGG pathway eruy01503
Organism: Escherichia ruysiae (Prokaryotes > Bacteria > Enterobacteria > Escherichia)
Genes are placed on KEGG's reference pathway by orthology. The organism may not use every step.
Class: Human Diseases > Drug resistance: antimicrobial

## Interactions and regulation (reference wiring, genes placed by orthology)
- C18G peptide activates phoQ.
- phoQ activates phoP.
- phoP induces expression of arnB, arnC, arnA, arnD, arnT, arnE, arnF and pmrD.
- pmrD activates basR.
- basR induces expression of arnB, arnC, arnA, arnD, arnT, arnE, arnF and eptA.
- pmrB activates basR.
- sapA binds sapB.
- sapD binds sapB.
- sapF binds sapC.
- nlpE activates cpxA.
- cpxA activates cpxR.
- cpxR induces expression of amiB/amiC/amiA, ldtC, degP, dsbA, ppiA and marA.
- marA induces expression of acrA, acrB and tolC.
- acrA binds acrB.
- The complex of acrA + acrB binds tolC.
- lpxA activates KDO2-lipid A.

## Genes
- phoQ (OSH18_04120): two-component system sensor histidine kinase PhoQ [K07637; EC 2.7.13.3]
- phoP (OSH18_04115): two-component system response regulator PhoP [K07660]
- eptB (OSH18_11910): kdo(2)-lipid A phosphoethanolamine 7''-transferase [K12975; EC 2.7.8.42]
- arnB (OSH18_20050): UDP-4-amino-4-deoxy-L-arabinose aminotransferase [K07806; EC 2.6.1.87]
- arnC (OSH18_20045): undecaprenyl-phosphate 4-deoxy-4-formamido-L-arabinose transferase [K10012; EC 2.4.2.53]
- arnA (OSH18_20040): bifunctional UDP-4-amino-4-deoxy-L-arabinose formyltransferase/UDP-glucuronic acid oxidase ArnA [K10011; EC 2.1.2.13, 1.1.1.305]
- arnD (OSH18_20035): 4-deoxy-4-formamido-L-arabinose-phosphoundecaprenol deformylase [K13014; EC 3.5.1.-]
- arnT (OSH18_20030): lipid IV(A) 4-amino-4-deoxy-L-arabinosyltransferase [K07264; EC 2.4.2.43]
- arnE (OSH18_20025): 4-amino-4-deoxy-L-arabinose-phosphoundecaprenol flippase subunit ArnE [K12962]
- arnF (OSH18_20020): 4-amino-4-deoxy-L-arabinose-phosphoundecaprenol flippase subunit ArnF [K12963]
- pmrD (OSH18_20015): signal transduction protein PmrD [K19238]
- pmrB (OSH18_14935): two-component system sensor histidine kinase PmrB [K07643; EC 2.7.13.3]
- basR (OSH18_14940): two-component system response regulator BasR [K07771]
- eptA (OSH18_14945): phosphoethanolamine transferase EptA [K03760; EC 2.7.8.43]
- sapA (OSH18_01805): peptide ABC transporter substrate-binding protein SapA [K19226]
- sapB (OSH18_01800): putrescine ABC transporter permease SapB [K19227]
- sapC (OSH18_01795): peptide ABC transporter permease SapC [K19228]
- sapD (OSH18_01790): peptide ABC transporter ATP-binding protein SapD [K19229]
- sapF (OSH18_01785): peptide ABC transporter ATP-binding protein SapF [K19230]
- nlpE (OSH18_08650): envelope stress response activation lipoprotein NlpE [K06079]
- cpxA (OSH18_13860): envelope stress sensor histidine kinase CpxA [K07640; EC 2.7.13.3]
- cpxR (OSH18_13865): envelope stress response regulator transcription factor CpxR [K07662]
- amiB (OSH18_15190): N-acetylmuramoyl-L-alanine amidase AmiB [K01448; EC 3.5.1.28]
- amiC (OSH18_17665): N-acetylmuramoyl-L-alanine amidase AmiC [K01448; EC 3.5.1.28]
- amiA (OSH18_19285): N-acetylmuramoyl-L-alanine amidase AmiA [K01448; EC 3.5.1.28]
- ldtC (OSH18_04195): L,D-transpeptidase LdtC [K19236]
- degP (OSH18_08800): serine endoprotease DegP [K04771; EC 3.4.21.107]
- dsbA (OSH18_12330): thiol:disulfide interchange protein DsbA [K03673; EC 1.8.4.15]
- ppiA (OSH18_10975): peptidylprolyl isomerase A [K03767; EC 5.2.1.8]
- marA (OSH18_02540): MDR efflux pump AcrAB transcriptional activator MarA [K13632]
- acrA (OSH18_07170): multidrug efflux RND transporter periplasmic adaptor subunit AcrA [K03585]
- acrB (OSH18_07175): efflux RND transporter permease AcrB [K18138]
- tolC (OSH18_16420): outer membrane channel protein TolC [K12340]
- lpxA (OSH18_08710): acyl-ACP--UDP-N-acetylglucosamine O-acyltransferase [K00677; EC 2.3.1.129]
